ABC transporters - Actinomyces capricornis
KEGG pathway acap02010
Organism: Actinomyces capricornis (Prokaryotes > Bacteria > Actinomycetota > Actinomyces)
The steps and any description are KEGG's general ones. This genome's genes are matched to them by orthology.
Class: Environmental Information Processing > Membrane transport

The ATP-binding cassette (ABC) transporters form one of the largest known protein families, and are widespread in bacteria, archaea, and eukaryotes. They couple ATP hydrolysis to active transport of a wide variety of substrates such as ions, sugars, lipids, sterols, peptides, proteins, and drugs. The structure of a prokaryotic ABC transporter usually consists of three components; typically two integral membrane proteins each having six transmembrane segments, two peripheral proteins that bind and hydrolyze ATP, and a periplasmic (or lipoprotein) substrate-binding protein. Many of the genes for the three components form operons as in fact observed in many bacterial and archaeal genomes. On the other hand, in a typical eukaryotic ABC transporter, the membrane spanning protein and the ATP-binding protein are fused, forming a multi-domain protein with the membrane-spanning domain (MSD) and the nucleotide-binding domain (NBD).

Interactions and regulation (reference wiring, genes placed by orthology)
  Orthophosphate is linked to the complex of pstB + MANAM107_15160 [pstA] + MANAM107_15150 [pstC] + MANAM107_15140 [pstS] (relation type not given).
  Lipopolysaccharide is linked to the complex of MANAM107_05230 [wzt] + MANAM107_05240 [wzm] (relation type not given).
  Thiamine is linked to the complex of MANAM107_12810 [thiQ] + MANAM107_12800 [thiP] + tbpA (relation type not given).
  Fe3+ is linked to the complex of MANAM107_09600 [afuC] + MANAM107_09590 [afuB] + MANAM107_09580 [afuA] (relation type not given).
  Molybdate is linked to the complex of MANAM107_04510 [modC] + MANAM107_04500 [modA] (relation type not given).
  L-Glutamate is linked to the complex of MANAM107_00550 [gluA] + MANAM107_00520 [gluD] + MANAM107_00530 [gluC] + MANAM107_00540 [gluB] (relation type not given).
  Maltose/Maltodextrin is linked to the complex of MANAM107_08550 [msmX] + MANAM107_26030 [malF] + MANAM107_26010 [malE] (relation type not given).
  Betaine/Choline/L-Proline is linked to the complex of MANAM107_18820 [opuA] + proZ/MANAM107_18830 [opuBD] + MANAM107_18850 [opuC] (relation type not given).
  Galactose oligosaccharide/Cyclomaltodextrin/Maltodextrin is linked to the complex of MANAM107_08550 [msmX] + MANAM107_26040 [ganQ] (relation type not given).
  Melibiose/Raffinose/Isomaltotriose is linked to the complex of MANAM107_08550 [msmX] + msmG/MANAM107_09920 [msmG] + MANAM107_09910 [msmF]/MANAM107_10460 [msmF] + MANAM107_09900 [msmE] (relation type not given).
  Lactose/L-Arabinose is linked to the complex of lacG2 + lacF2 + MANAM107_16190 [lacE] (relation type not given).
  Mannitol/D-Sorbitol is linked to MANAM107_08550 [msmX] (relation type not given).
  D-Methionine is linked to the complex of MANAM107_12230 [metN] + metI + MANAM107_12250 [metQ] (relation type not given).
  Sucrose/Maltose/alpha,alpha-Trehalose is linked to the complex of aglE + MANAM107_08550 [msmX] (relation type not given).
  Oligopeptide is linked to MANAM107_12850 [oppF] (relation type not given).
  alpha,alpha-Trehalose/Maltose is linked to the complex of MANAM107_02470 [thuG] + MANAM107_02480 [thuF] + MANAM107_02490 [thuE] (relation type not given).
  Glutathione is linked to the complex of oppD + MANAM107_06410 [gsiD] + MANAM107_06420 [gsiC] + MANAM107_06390 [gsiB] (relation type not given).
  Cellobiose is linked to MANAM107_08550 [msmX] (relation type not given).
  Chitobiose is linked to the complex of MANAM107_14360 [chiG] + MANAM107_14350 [chiF] + MANAM107_14340 [chiE] (relation type not given).
  alpha-1,5-L-Arabinobiose/alpha-1,5-L-Arabinotriose/alpha-1,5-L-Arabinotetraose is linked to MANAM107_08550 [msmX] (relation type not given).
  Chitobiose is linked to MANAM107_08550 [msmX] (relation type not given).
  Manganese is linked to the complex of MANAM107_18500 [mntA] + MANAM107_18510 [mntB] + MANAM107_18490 [mntC] (relation type not given).
  Coelichelin/Fe-enterobactin is linked to the complex of MANAM107_04560 [fagD]/MANAM107_10780 [fagD] + MANAM107_10790 [fepD] + fepC/MANAM107_10810 [fepC] + MANAM107_10800 [fepG] (relation type not given).
  D-Glucose/D-Mannose is linked to the complex of MANAM107_08550 [msmX] + MANAM107_03410 [gtsC] + MANAM107_03420 [gtsB] + MANAM107_03430 [gtsA] (relation type not given).
  Adenosine/Inosine/Uridine is linked to the complex of MANAM107_18380 [bmpA] + MANAM107_18410 [nupC] + MANAM107_18390 [nupA] + MANAM107_18400 [nupB] (relation type not given).
  Zinc cation is linked to the complex of MANAM107_21800 [znuC] + MANAM107_21790 [znuB] + MANAM107_21810 [znuA] (relation type not given).
  Zinc cation/Manganese/Fe2+ is linked to the complex of troB + MANAM107_09220 [troD] + MANAM107_09210 [troC] + MANAM107_09190 [troA] (relation type not given).
  Biotin is linked to MANAM107_06440 [bioY] (relation type not given).
  Biotin is linked to MANAM107_06440 [bioY] (relation type not given).

Genes
  MANAM107_00520: amino acid ABC transporter permease [K10007]
  MANAM107_00530: amino acid ABC transporter permease [K10006]
  MANAM107_00540: amino acid-binding protein [K10005]
  MANAM107_00550: arginine ABC transporter ATP-binding protein [K10008; EC 7.4.2.1]
  MANAM107_02470: ABC transporter permease [K10238]
  MANAM107_02480: ABC transporter permease [K10237]
  MANAM107_02490: ABC transporter substrate-binding protein [K10236]
  MANAM107_03410: ABC transporter permease [K17317]
  MANAM107_03420: sugar ABC transporter permease [K17316]
  MANAM107_03430: sugar ABC transporter substrate-binding protein [K17315]
  MANAM107_04500: hypothetical protein [K02020]
  MANAM107_04510: hypothetical protein [K02017, K02018; EC 7.3.2.5]
  MANAM107_04560: ABC transporter substrate-binding protein [K25286]
  fepC (MANAM107_04570): ABC transporter [K23188; EC 7.2.2.17, 7.2.2.-]
  MANAM107_04670: ABC transporter [K14699; EC 7.-.-.-]
  MANAM107_04680: ABC transporter [K14698; EC 7.-.-.-]
  MANAM107_05230: ABC transporter [K09691; EC 7.5.2.14]
  MANAM107_05240: transport permease protein [K09690]
  MANAM107_06390: peptide ABC transporter substrate-binding protein [K13889]
  oppD (MANAM107_06400): oligopeptide ABC transporter ATP-binding protein OppF [K13892]
  MANAM107_06410: putative peptide transport permease protein [K13891]
  MANAM107_06420: putative peptide transport permease protein [K13890]
  MANAM107_06440: hypothetical protein [K03523]
  MANAM107_08550: sugar ABC transporter ATP-binding protein [K10112; EC 7.5.2.-]
  MANAM107_09190: manganese transporter [K11707]
  troB (MANAM107_09200): zinc ABC transporter ATP-binding protein [K11710; EC 7.2.2.5]
  MANAM107_09210: zinc ABC transporter permease [K11708]
  MANAM107_09220: hypothetical protein [K11709]
  MANAM107_09380: hypothetical protein [K20461]
  MANAM107_09390: hypothetical protein [K20460]
  MANAM107_09400: bacitracin ABC transporter ATP-binding protein [K20459]
  MANAM107_09580: hypothetical protein [K02012]
  MANAM107_09590: hypothetical protein [K02011]
  MANAM107_09600: ABC transporter ATP-binding protein [K02010; EC 7.2.2.7]
  aglE (MANAM107_09650): alpha-glucoside ABC transporter substrate-binding protein [K10232]
  MANAM107_09900: sugar ABC transporter substrate-binding protein [K10117]
  MANAM107_09910: sugar ABC transporter permease [K10118]
  MANAM107_09920: sugar ABC transporter permease [K10119]
  MANAM107_10460: bicyclomycin resistance protein [K10118]
  msmG (MANAM107_10470): ABC transporter permease [K10119]
  MANAM107_10780: periplasmic binding protein [K25286]
  MANAM107_10790: iron ABC transporter [K23186]
  MANAM107_10800: ABC transporter permease [K23187]
  MANAM107_10810: iron-dicitrate ABC transporter ATP-binding protein [K23188; EC 7.2.2.17, 7.2.2.-]
  MANAM107_11930: hypothetical protein [K20461]
  MANAM107_11940: lantibiotic ABC transporter permease [K20460]
  MANAM107_11950: hypothetical protein [K20459]
  MANAM107_12230: methionine ABC transporter ATP-binding protein [K02071]
  metI (MANAM107_12240): putative D-methionine transport system permease protein MetI [K02072]
  MANAM107_12250: lipoprotein [K02073]
  tbpA (MANAM107_12790): thiamine ABC transporter substrate-binding protein [K02064]
  MANAM107_12800: ABC transporter permease [K02063]
  MANAM107_12810: hypothetical protein [K02062; EC 7.6.2.15]
  MANAM107_12850: glutathione ABC transporter ATP-binding protein [K10823, K15583]
  MANAM107_13190: multidrug ABC transporter ATP-binding protein [K18888]
  MANAM107_13200: multidrug ABC transporter ATP-binding protein [K18887]
  MANAM107_14340: sugar ABC transporter substrate-binding protein [K17244]
  MANAM107_14350: ABC transporter permease [K17245]
  MANAM107_14360: ABC transporter permease [K17246]
  MANAM107_15140: phosphate-binding protein PstS [K02040]
  MANAM107_15150: phosphate transport system permease protein [K02037]
  MANAM107_15160: phosphate transport system permease protein PstA [K02038]
  pstB (MANAM107_15170): phosphate import ATP-binding protein PstB [K02036; EC 7.3.2.1]
  MANAM107_16190: ABC transporter substrate-binding protein [K10188]
  lacF2 (MANAM107_16200): lactose ABC transporter permease [K10189]
  lacG2 (MANAM107_16210): lactose ABC transporter permease [K10190]
  MANAM107_18380: BMP family ABC transporter substrate-binding protein [K07335]
  MANAM107_18390: ABC transporter [K23537]
  MANAM107_18400: ABC transporter permease [K23535]
  MANAM107_18410: ABC transporter permease [K23536]
  MANAM107_18490: metal ABC transporter substrate-binding protein [K11601]
  MANAM107_18500: ABC transporter [K11603; EC 7.2.2.5]
  MANAM107_18510: membrane protein [K11602]
  MANAM107_18820: ABC transporter ATP-binding protein [K05847; EC 7.6.2.9]
  MANAM107_18830: ABC transporter permease [K05846]
  proZ (MANAM107_18840): ABC transporter permease [K05846]
  MANAM107_18850: glycine/betaine ABC transporter permease [K05845]
  MANAM107_19480: cell division ATP-binding protein FtsE [K09812]
  ftsX (MANAM107_19490): cell division protein FtsX [K09811]
  MANAM107_20670: thiol reductant ABC exporter subunit CydC [K16012]
  MANAM107_20680: thiol reductant ABC exporter subunit CydD [K16013]
  MANAM107_21790: ABC transporter [K09816]
  MANAM107_21800: ABC transporter [K09817; EC 7.2.2.20]
  MANAM107_21810: zinc ABC transporter substrate-binding protein [K09815]
  MANAM107_23500: ABC transporter ATP-binding protein [K18230]
  MANAM107_24260: hypothetical protein [K20491]
  MANAM107_24270: lantibiotic ABC transporter ATP-binding protein [K20490]
  MANAM107_26010: sugar ABC transporter substrate-binding protein [K10108]
  MANAM107_26030: sugar ABC transporter permease [K10109]
  MANAM107_26040: sugar ABC transporter permease [K15772]

Compounds on the reference map, across all species
Orthophosphate; L-Glutamate; D-Glucose; Heme; Manganese; Glycine; Zinc cation; L-Alanine; L-Lysine; L-Aspartate; Glutathione; Sulfate; L-Arginine; L-Glutamine; L-Serine; Copper; L-Ornithine; L-Phenylalanine; Urea; Nitrite; Sucrose; sn-Glycerol 3-phosphate; D-Fructose; Oligopeptide; Dipeptide; Choline; Glycerol; Biotin; D-Ribose; L-Leucine; Putrescine; L-Histidine; myo-Inositol; N-Acetyl-D-glucosamine; L-Proline; L-Amino acid; D-Mannose; Cobalt ion; D-Xylose; L-Valine; Cellobiose; L-Threonine; Maltose; Adenosine; Lactose; Nitrate; Taurine; Riboflavin; L-Arabinose; HCO3-; Nickel; Inosine; Uridine; Spermidine; Thiosulfate; Deoxyguanosine; D-Galacturonate; Lipopolysaccharide; Thiamine; Xylitol; Guanosine; Mannitol; L-Isoleucine; 5-Aminolevulinate; Pectate; Cytidine; Carnitine; L-Cystine; Raffinose; Erythritol; Deoxyuridine; Deoxyadenosine; Betaine; D-Sorbitol; D-Methionine; Phospholipid; Deoxycytidine; Choline sulfate; Cyclomaltodextrin; alpha,alpha-Trehalose; Orthophosphoric monoester; Hydroxyproline; Inositol 1-phosphate; 4-Trimethylammoniobutanoate; 4-Amino-5-hydroxymethyl-2-methylpyrimidine; Sodium cation; Cyanate; D-Allose; Phthalate; Xylobiose; Bacitracin; Chitobiose; Nopaline; D-Rhamnose; Xanthosine; Lipoprotein; Maltotriose; Maltodextrin; Oleandomycin; Isomaltotriose; Digalacturonate; 2-Aminoethylphosphonate; Galactose oligosaccharide; Methyl beta-D-galactoside; (E)-4-(Trimethylammonio)but-2-enoate; Octopine; Ciprofloxacin; Melibiose; Deoxyinosine; Vitamin B12; Fe(III)hydroxamate; Fe(III)dicitrate; Fe-enterobactin; Molybdate; Norfloxacin; Capsular polysaccharide; Lipo-oligosaccharide; Teichoic acid; Hemine; Sparfloxacin; Moxifloxacin; Polymyxin B; Colistin sulfate; Fe2+; Fe3+; Alkanesulfonate; Coelichelin; AI-2; Mannopine; Nickel(2+); N-Formyl-4-amino-5-aminomethyl-2-methylpyrimidine; alpha-1,5-L-Arabinobiose; alpha-1,5-L-Arabinotriose; alpha-1,5-L-Arabinotetraose; Aldotetraouronic acid; Tungstate; D-Galactofuranose; S-Methyl-L-cysteine; Maltotetraose
